# Ribosome biogenesis in eukaryotes - Platalea leucorodia (Eurasian spoonbill)
KEGG pathway plec03008
Organism: Platalea leucorodia (Eurasian spoonbill) (Eukaryotes > Animals > Birds > Pelecaniformes)
Genes are placed on KEGG's reference pathway by orthology. The organism may not use every step.
Only part of this genome's gene assignments is listed here.
Class: Genetic Information Processing > Translation

Genes:
  RIOK2 (309602778): RIO kinase 2 [K07179; EC 2.7.11.1]
  XRN2 (309587705): 5'-3' exoribonuclease 2 [K12619; EC 3.1.13.-]
  NXT2 (309595947): NTF2-related export protein 1/2 [K14285]
  XPO1 (309588330): exportin-1 [K14290]
  WDR75 (309591178): NET1-associated nuclear protein 1 (U3 small nucleolar RNA-associated protein 17) [K14552]
  UTP18 (309597255): U3 small nucleolar RNA-associated protein 18 [K14553]
  WDR36 (309602803): U3 small nucleolar RNA-associated protein 21 [K14554]
  NOP56 (309592516): nucleolar protein 56 [K14564]
  NVL (309588350): ribosome biogenesis ATPase [K14571]
  AFG2A (309592402): ATPase family gene 2 protein homolog A [K14575]
